One subsystem of EMBL GEMs Ornithinibacillus halophilus IBRC M 10683, a genome-scale metabolic model of Ornithinibacillus halophilus IBRC M 10683: 10 reactions and 8 genes.
The model file names no subsystems; reactions are grouped by the subsystem or pathway that their identifiers have in BiGG, VMH, KEGG or MetaCyc, so a group may be only a fragment of its pathway.

1. 3-hydroxyisobutyryl-CoA hydrolase, EC 3.1.2.4
   H2O + (S)-3-Hydroxyisobutyryl-CoA -> CoA + H+ + 3-Hydroxy-2-methylpropanoate  (cytosol)
   Genes: WP_072886765.1

2. Acetolactate synthase, EC 2.2.1.6
   H+ + 2 Pyruvate -> (S)-2-Acetolactate + CO2  (cytosol)
   Genes: WP_072888659.1

3. Acyl CoA dehydrogenase  isobutyryl CoA, EC 1.3.99.2
   O2 + 2 Isobutyryl-CoA -> 2 H2O + 2 2-Methylprop-2-enoyl-CoA  (cytosol)
   Genes: WP_072887173.1 or WP_072888836.1 or WP_072891000.1

4. Isoleucine transaminase, EC 2.6.1.42
   2-Oxoglutarate + L-Isoleucine <-> (S)-3-Methyl-2-oxopentanoate + L-Glutamate  (cytosol)

5. L leucine dehydrogenase, EC 1.4.1.9
   H2O + L-Leucine + NAD+ <-> 4-Methyl-2-oxopentanoate + H+ + NADH + Ammonium  (cytosol)
   Genes: WP_072887512.1

6. L-threonine deaminase, EC 4.3.1.19
   L-Threonine -> 2-Oxobutanoate + Ammonium  (cytosol)
   Genes: WP_072889234.1 or WP_072891856.1

7. 2-aceto-2-hydroxybutanoate synthase, EC 2.2.1.6
   2-Oxobutanoate + H+ + Pyruvate -> (S)-2-Aceto-2-hydroxybutanoate + CO2  (cytosol)

8. Ketol-acid reductoisomerase (2-Acetolactate), EC 1.1.1.86
   (S)-2-Aceto-2-hydroxybutanoate + H+ + NADPH <-> (R)-2,3-Dihydroxy-3-methylpentanoate + NADP+  (cytosol)

9. Dihydroxy-acid dehydratase (2,3-dihydroxy-3-methylpentanoate), EC 4.2.1.9
   (R)-2,3-Dihydroxy-3-methylpentanoate -> (S)-3-Methyl-2-oxopentanoate + H2O  (cytosol)

10. Valine dehydrogenase, EC 1.4.1.23, 1.4.1.9
   H2O + NAD+ + L-Valine <-> 3-Methyl-2-oxobutanoate + H+ + NADH + Ammonium  (cytosol)
   Genes: WP_072887512.1

Genes: WP_072886765.1, WP_072888659.1, WP_072887173.1, WP_072888836.1, WP_072891000.1, WP_072887512.1, WP_072889234.1, WP_072891856.1

Subsystem: Valine, leucine, and isoleucine metabolism